Purine salvage in Beggiatoa leptomitoformis D-402

Genome GCF_001305575.3 (Gammaproteobacteria); 2 of 5 orthologous groups present.

- XapA, Purine nucleoside phosphorylase (COG0005; EC 2.4.2.1): AL038_RS16680 (WP_062154733.1, 246 aa)
  (1) a purine D-ribonucleoside + phosphate = a purine nucleobase + alpha-D-ribose 1-phosphate. (2) a purine 2'-deoxy-D-ribonucleoside + phosphate = a purine nucleobase + 2-deoxy-alpha-D-ribose 1-phosphate
- HptA, Hypoxanthine-guanine phosphoribosyltransferase (COG0634; EC 2.4.2.8): AL038_RS16675 (WP_201800184.1, 183 aa)
  IMP + diphosphate = hypoxanthine + 5-phospho-alpha-D-ribose 1-diphosphate
Not found in this genome: DeoD (COG0813), Apt (COG0503), Hpt1 (COG2236)
